Oxidative phosphorylation in Allopontixanthobacter sediminis

Class: Energy metabolism. Proteins placed by automatic annotation (unreviewed entries).

Member: cytochrome-c oxidase (EC 7.1.1.9). Genes: ctaD (GRI65_13415, A0A845B4V4), ccoN (GRI65_14015, A0A845B5Z1)
  4 Fe(II)-[cytochrome c] + O2 + 8 H(+)(in) = 4 Fe(III)-[cytochrome c] + 2 H2O + 4 H(+)(out) [RHEA:11436]
Other members. Genes: ccoP (GRI65_14030, A0A845B809)
